D-Glutamine and D-glutamate metabolism in Photobacterium phosphoreum
Subsystem of Photobacterium_phosphoreum_S22_bc18_testmultiplegenomes (TheMEMOLab/SalmonMicrobialGenomeAtlas_SMGA), a genome-scale metabolic model of Photobacterium phosphoreum. It holds 3 reactions and 3 genes.
The model file names no subsystems; reactions are grouped by the subsystem or pathway that their identifiers have in BiGG, VMH, KEGG or MetaCyc, so a group may be only a fragment of its pathway.

- L-Glutamate <=> D-Glutamate in the cytosol. glutamate racemase (EC 5.1.1.3), encoded by Photobacterium_phosphoreum_S22_bc18__testmultiplegenomes.RAST.CDS.2734.
- ATP + D-Glutamate + UDP-N-acetylmuramoyl-L-alanine => H+ + ADP + Phosphate + UDP-N-acetylmuramoyl-L-alanyl-D-glutamate in the cytosol. UDP N acetylmuramoyl L alanine D glutamate ligaseADP forming (EC 6.3.2.9), encoded by Photobacterium_phosphoreum_S22_bc18__testmultiplegenomes.RAST.CDS.2224.
- ATP + L-Alanine + UDP-N-acetylmuramate => H+ + ADP + Phosphate + UDP-N-acetylmuramoyl-L-alanine in the cytosol. UDP N acetylmuramate L alanine ligase ADP forming (EC 6.3.2.8), encoded by Photobacterium_phosphoreum_S22_bc18__testmultiplegenomes.RAST.CDS.2221.